Glycolysis in Hymenobacter amundsenii

Class: Carbohydrate degradation. Proteins placed by automatic annotation (unreviewed entries).

Sub-pathway: D-glyceraldehyde 3-phosphate and glycerone phosphate from D-glucose
Step 2 of 4: glucose-6-phosphate isomerase (EC 5.3.1.9). Genes: pgi (CDA63_12460, A0A246FJJ1)
  alpha-D-glucose 6-phosphate = beta-D-fructose 6-phosphate [RHEA:11816]
Step 3 of 4: 6-phosphofructokinase (EC 2.7.1.11). Genes: pfkA (CDA63_09965, A0A2D0AG08)
  beta-D-fructose 6-phosphate + ATP = beta-D-fructose 1,6-bisphosphate + ADP + H(+) [RHEA:16109]
Step 4 of 4: fructose-bisphosphate aldolase (EC 4.1.2.13). Genes: CDA63_07665 (A0A246FLR2), CDA63_19690 (A0A2D0AFI3)
  beta-D-fructose 1,6-bisphosphate = D-glyceraldehyde 3-phosphate + dihydroxyacetone phosphate [RHEA:14729]

Sub-pathway: D-glyceraldehyde 3-phosphate from glycerone phosphate
Step 1 of 1: triose-phosphate isomerase (EC 5.3.1.1). Genes: tpiA (CDA63_13985, A0A246FJ10)
  D-glyceraldehyde 3-phosphate = dihydroxyacetone phosphate [RHEA:18585]

Sub-pathway: pyruvate from D-glyceraldehyde 3-phosphate
Step 2 of 5: phosphoglycerate kinase (EC 2.7.2.3). Genes: pgk (CDA63_03650, A0A246FNY0)
  (2R)-3-phosphoglycerate + ATP = (2R)-3-phospho-glyceroyl phosphate + ADP [RHEA:14801]
Step 3 of 5: phosphoglycerate mutase (2,3-diphosphoglycerate-dependent) (EC 5.4.2.11); phosphoglycerate mutase (2,3-diphosphoglycerate-independent) (EC 5.4.2.12). Genes: gpmI (CDA63_02170, A0A246FP99), gpmA (CDA63_19675, A0A2D0AFG9)
  (2R)-2-phosphoglycerate = (2R)-3-phosphoglycerate [RHEA:15901]
Step 4 of 5: phosphopyruvate hydratase (EC 4.2.1.11). Genes: eno (CDA63_00235, A0A246FQ18)
  (2R)-2-phosphoglycerate = phosphoenolpyruvate + H2O [RHEA:10164]
Step 5 of 5: pyruvate kinase (EC 2.7.1.40). Genes: pyk (CDA63_07720, A0A246FLR6)
  pyruvate + ATP = phosphoenolpyruvate + ADP + H(+) [RHEA:18157]
